Organism: Tarenaya hassleriana
Source: MapMan bin assignment (PLAZA 5.0)

Component APC3 (3):
THA.LOC104804009, THA.LOC104810537, THA.LOC104814565

Component APC6 (1):
THA.LOC104812316

Component APC7 (1):
THA.LOC104820247

Component APC8 (1):
THA.LOC104799671

MapMan bin: Cell cycle organisation > mitosis and meiosis > metaphase to anaphase transition > Anaphase-Promoting Complex/Cyclosome (APC/C)-dependent ubiquitination > APC/C E3 ubiquitin protein ligase complex > arc lamp subcomplex
Identifier: 13.3.3.1.1.2
Parent bin: Cell cycle organisation > mitosis and meiosis > metaphase to anaphase transition > Anaphase-Promoting Complex/Cyclosome (APC/C)-dependent ubiquitination > APC/C E3 ubiquitin protein ligase complex
Child terms with annotated genes: Cell cycle organisation > mitosis and meiosis > metaphase to anaphase transition > Anaphase-Promoting Complex/Cyclosome (APC/C)-dependent ubiquitination > APC/C E3 ubiquitin protein ligase complex > arc lamp subcomplex > component APC3 (3); Cell cycle organisation > mitosis and meiosis > metaphase to anaphase transition > Anaphase-Promoting Complex/Cyclosome (APC/C)-dependent ubiquitination > APC/C E3 ubiquitin protein ligase complex > arc lamp subcomplex > component APC6 (1); Cell cycle organisation > mitosis and meiosis > metaphase to anaphase transition > Anaphase-Promoting Complex/Cyclosome (APC/C)-dependent ubiquitination > APC/C E3 ubiquitin protein ligase complex > arc lamp subcomplex > component APC7 (1); Cell cycle organisation > mitosis and meiosis > metaphase to anaphase transition > Anaphase-Promoting Complex/Cyclosome (APC/C)-dependent ubiquitination > APC/C E3 ubiquitin protein ligase complex > arc lamp subcomplex > component APC8 (1)
